Adenosylcobalamin biosynthesis in Spiribacter salilacus

Class: Cofactor biosynthesis. Proteins placed by automatic annotation (unreviewed entries).

Sub-pathway: adenosylcobalamin from cob(II)yrinate a,c-diamide
Step 2 of 7: corrinoid adenosyltransferase (EC 2.5.1.17). Genes: GH984_09470 (A0A6N7QX71)
  2 cob(II)alamin + reduced [electron-transfer flavoprotein] + 2 ATP = 2 adenosylcob(III)alamin + 2 triphosphate + oxidized [electron-transfer flavoprotein] + 3 H(+) [RHEA:28671]
  2 cob(II)yrinate a,c diamide + reduced [electron-transfer flavoprotein] + 2 ATP = 2 adenosylcob(III)yrinate a,c-diamide + 2 triphosphate + oxidized [electron-transfer flavoprotein] + 3 H(+) [RHEA:11528]

Not placed at a step:
Other members. Genes: GH984_04500 (A0A6N7QRC8)
